# Med23
Organism: Rattus norvegicus (translated from human by orthology)
Identifier: A0A8I6A9J3

Regulation collected from pathway and interaction resources:
- A6HC66 regulates transcription of Med23 [HTRIdb; PMID 19828020]
- Foxp3 regulates transcription of Med23 [HTRIdb; PMID 20554955]
- Binding partners, no direction known: A0A8I5ZYM4 [HINT, NetPath; PMID 20098423, 29568061, 32707033, 33961781, 17000779]; A0A8I6ALZ8 [HINT, NetPath; PMID 33961781, 35271311, 17000779]; A6ISW4 [HPRD, SPIKE; PMID 12421765, 17145710]; A6J9I8 [HINT, SPIKE; PMID 15175163, 33961781, 35271311, 17145710]; A6JV08 [HINT, SPIKE; PMID 15175163, 24882805, 33961781, 35271311, 17145710]; A6KIJ0 [HINT, SPIKE; PMID 32707033, 33961781, 17145710]; Elf3 [BioGRID, HINT, HPRD; PMID 12708845, 15025473, 23464919, 12242338]; Foxj3 [HPRD, SPIKE; PMID 12421765, 17145710]; Med1 [HINT, NetPath; PMID 20098423, 33961781, 17000779]; Med12 [HINT, NetPath; PMID 30099503, 33961781, 17000779]; Med13 [HINT, HPRD, IntAct, SPIKE; PMID 33961781, 12421765, 17145710]; Med14 [HINT, IntAct, SPIKE; PMID 24882805, 25281560, 33958484, 33961781, 35271311, 36201575, 17145710]; Med16 [HINT, IntAct; PMID 24882805, 25281560, 33707221, 33958484, 33961781, 36201575]; Med25 [HINT, IntAct; PMID 24882805, 25281560, 25792360, 33707221, 33958484, 33961781, 36201575]; Med26 [HINT, SPIKE; PMID 15175163, 21729782, 33961781, 17145710]; Med9 [HINT, HPRD, SPIKE; PMID 15175163, 35271311, 14638676, 17145710]; Pum2 [HPRD, SPIKE; PMID 12421765, 17145710]